CDP-diacylglycerol biosynthesis in Schistosoma japonicum

Class: Phospholipid metabolism. Proteins placed by automatic annotation (unreviewed entries).

Sub-pathway: CDP-diacylglycerol from sn-glycerol 3-phosphate
Step 3 of 3: phosphatidate cytidylyltransferase (EC 2.7.7.41). Genes: C1L4F3, CdsA (C1LFM6), Q5DHL8, EWB00_004488 (A0A4Z2D4W1)
  a 1,2-diacyl-sn-glycero-3-phosphate + CTP + H(+) = a CDP-1,2-diacyl-sn-glycerol + diphosphate [RHEA:16229]

Not placed at a step:
Other members. Genes: EWB00_003956 (A0A4Z2DVZ6)
